Pathway: Aminoacyl-tRNA biosynthesis - Dyadobacter chenwenxiniae
KEGG pathway dcn00970
Organism: Dyadobacter chenwenxiniae (Prokaryotes > Bacteria > Bacteroidota > Dyadobacter)
Genes are placed on KEGG's reference pathway by orthology. The organism may not use every step.
Class: Genetic Information Processing > Translation

## Reactions
* L-Tyrosine => L-Tyrosyl-tRNA(Tyr). ATP + L-Tyrosine + tRNA(Tyr) <=> AMP + Diphosphate + L-Tyrosyl-tRNA(Tyr) (R02918, EC 6.1.1.1). Catalysed by tyrosyl-tRNA synthetase: tyrS (MUK70_26475).
* L-Alanine => L-Alanyl-tRNA. ATP + L-Alanine + tRNA(Ala) <=> AMP + Diphosphate + L-Alanyl-tRNA (R03038, EC 6.1.1.7). Catalysed by alanyl-tRNA synthetase: alaS (MUK70_13835).
* L-Arginine => L-Arginyl-tRNA(Arg). ATP + L-Arginine + tRNA(Arg) <=> AMP + Diphosphate + L-Arginyl-tRNA(Arg) (R03646, EC 6.1.1.19). Catalysed by arginyl-tRNA synthetase: argS (MUK70_29595).
* L-Asparagine => L-Asparaginyl-tRNA(Asn). ATP + L-Asparagine + tRNA(Asn) <=> AMP + Diphosphate + L-Asparaginyl-tRNA(Asn) (R03648, EC 6.1.1.22). Catalysed by asparaginyl-tRNA synthetase: asnS (MUK70_21290).
* L-Asparaginyl-tRNA(Asn) => L-Aspartyl-tRNA(Asn). L-Asparaginyl-tRNA(Asn) + L-Glutamate + Orthophosphate + ADP <=> L-Aspartyl-tRNA(Asn) + L-Glutamine + ATP + H2O (R04212, EC 6.3.5.6). Catalysed by aspartyl-tRNA(Asn)/glutamyl-tRNA(Gln) amidotransferase subunit A: gatA (MUK70_19815); aspartyl-tRNA(Asn)/glutamyl-tRNA(Gln) amidotransferase subunit B: gatB (MUK70_24705); aspartyl-tRNA(Asn)/glutamyl-tRNA(Gln) amidotransferase subunit C: gatC (MUK70_22300).
* L-Cysteine => L-Cysteinyl-tRNA(Cys). ATP + L-Cysteine + tRNA(Cys) <=> AMP + Diphosphate + L-Cysteinyl-tRNA(Cys) (R03650, EC 6.1.1.16). Catalysed by cysteinyl-tRNA synthetase: cysS (MUK70_23025).
* L-Glutamine => Glutaminyl-tRNA. ATP + L-Glutamine + tRNA(Gln) <=> AMP + Diphosphate + Glutaminyl-tRNA (R03652, EC 6.1.1.18). Catalysed by glutaminyl-tRNA synthetase: MUK70_12670.
* Glutaminyl-tRNA => L-Glutamyl-tRNA(Gln). Glutaminyl-tRNA + L-Glutamate + Orthophosphate + ADP <=> L-Glutamyl-tRNA(Gln) + L-Glutamine + ATP + H2O (R03905, EC 6.3.5.7). Catalysed by aspartyl-tRNA(Asn)/glutamyl-tRNA(Gln) amidotransferase subunit A: gatA; aspartyl-tRNA(Asn)/glutamyl-tRNA(Gln) amidotransferase subunit B: gatB; aspartyl-tRNA(Asn)/glutamyl-tRNA(Gln) amidotransferase subunit C: gatC.
* Glycine => Glycyl-tRNA(Gly). ATP + Glycine + tRNA(Gly) <=> AMP + Diphosphate + Glycyl-tRNA(Gly) (R03654, EC 6.1.1.14). Catalysed by glycyl-tRNA synthetase: MUK70_17195.
* L-Histidine => L-Histidyl-tRNA(His). ATP + L-Histidine + tRNA(His) <=> AMP + Diphosphate + L-Histidyl-tRNA(His) (R03655, EC 6.1.1.21). Catalysed by histidyl-tRNA synthetase: hisS (MUK70_07680).
* L-Isoleucine => L-Isoleucyl-tRNA(Ile). ATP + L-Isoleucine + tRNA(Ile) <=> AMP + Diphosphate + L-Isoleucyl-tRNA(Ile) (R03656, EC 6.1.1.5). Catalysed by isoleucyl-tRNA synthetase: ileS (MUK70_18525).
* L-Leucine => L-Leucyl-tRNA. ATP + L-Leucine + tRNA(Leu) <=> AMP + Diphosphate + L-Leucyl-tRNA (R03657, EC 6.1.1.4). Catalysed by leucyl-tRNA synthetase: leuS (MUK70_29820).
* L-Lysine => L-Lysyl-tRNA. ATP + L-Lysine + tRNA(Lys) <=> AMP + Diphosphate + L-Lysyl-tRNA (R03658, EC 6.1.1.6). Catalysed by lysyl-tRNA synthetase, class II: lysS (MUK70_22515).
* L-Methionine => L-Methionyl-tRNA. ATP + L-Methionine + tRNA(Met) <=> AMP + Diphosphate + L-Methionyl-tRNA (R03659, EC 6.1.1.10). Catalysed by methionyl-tRNA synthetase: metG (MUK70_28170).
* L-Methionyl-tRNA + 10-Formyltetrahydrofolate <=> Tetrahydrofolate + N-Formylmethionyl-tRNA (R03940, EC 2.1.2.9). Catalysed by methionyl-tRNA formyltransferase: fmt (MUK70_17715).
* L-Phenylalanine => L-Phenylalanyl-tRNA(Phe). ATP + L-Phenylalanine + tRNA(Phe) <=> AMP + Diphosphate + L-Phenylalanyl-tRNA(Phe) (R03660, EC 6.1.1.20). Catalysed by phenylalanyl-tRNA synthetase alpha chain: pheS (MUK70_17955); phenylalanyl-tRNA synthetase beta chain: pheT (MUK70_00050).
* L-Proline => L-Prolyl-tRNA(Pro). ATP + L-Proline + tRNA(Pro) <=> AMP + Diphosphate + L-Prolyl-tRNA(Pro) (R03661, EC 6.1.1.15). Catalysed by prolyl-tRNA synthetase: proS (MUK70_02290).
* L-Serine => L-Seryl-tRNA(Ser). ATP + L-Serine + tRNA(Ser) <=> AMP + Diphosphate + L-Seryl-tRNA(Ser) (R03662, EC 6.1.1.11). Catalysed by seryl-tRNA synthetase: serS (MUK70_23310).
* L-Threonine => L-Threonyl-tRNA(Thr). ATP + L-Threonine + tRNA(Thr) <=> AMP + Diphosphate + L-Threonyl-tRNA(Thr) (R03663, EC 6.1.1.3). Catalysed by threonyl-tRNA synthetase: thrS (MUK70_09265).
* L-Tryptophan => L-Tryptophanyl-tRNA(Trp). ATP + L-Tryptophan + tRNA(Trp) <=> AMP + Diphosphate + L-Tryptophanyl-tRNA(Trp) (R03664, EC 6.1.1.2). Catalysed by tryptophanyl-tRNA synthetase: trpS (MUK70_08835).
* L-Valine => L-Valyl-tRNA(Val). ATP + L-Valine + tRNA(Val) <=> AMP + Diphosphate + L-Valyl-tRNA(Val) (R03665, EC 6.1.1.9). Catalysed by valyl-tRNA synthetase: MUK70_22110.
* L-Aspartate => L-Aspartyl-tRNA(Asp). tRNA(Asp) + L-Aspartate + ATP <=> L-Aspartyl-tRNA(Asp) + Diphosphate + AMP (R05577, EC 6.1.1.12). Catalysed by aspartyl-tRNA synthetase: aspS (MUK70_18760).
* L-Glutamate => L-Glutamyl-tRNA(Glu). tRNA(Glu) + L-Glutamate + ATP <=> L-Glutamyl-tRNA(Glu) + Diphosphate + AMP (R05578, EC 6.1.1.17). Catalysed by glutamyl-tRNA synthetase: gltX (MUK70_20820).
* L-Serine => L-Seryl-tRNA(Sec). ATP + L-Serine + tRNA(Sec) <=> AMP + Diphosphate + L-Seryl-tRNA(Sec) (R08218, EC 6.1.1.11). Catalysed by seryl-tRNA synthetase: serS.
* L-Seryl-tRNA(Sec) => L-Selenocysteinyl-tRNA(Sec). L-Seryl-tRNA(Sec) + Selenophosphoric acid <=> L-Selenocysteinyl-tRNA(Sec) + Orthophosphate (R08219, EC 2.9.1.1). Catalysed by L-seryl-tRNA(Ser) seleniumtransferase: MUK70_12340.

## Other genes on the map
* MUK70_15795: tRNA-Ala [K14218]
* MUK70_23550: tRNA-Ala [K14218]
* MUK70_03310: tRNA-Arg [K14219]
* MUK70_13235: tRNA-Arg [K14219]
* MUK70_21275: tRNA-Arg [K14219]
* MUK70_27235: tRNA-Arg [K14219]
* MUK70_26045: tRNA-Asn [K14220]
* MUK70_16030: tRNA-Asp [K14221]
* MUK70_16035: tRNA-Asp [K14221]
* MUK70_25050: tRNA-Cys [K14222]
* MUK70_22730: tRNA-Gln [K14223]
* MUK70_28990: tRNA-Glu [K14224]
* MUK70_18905: tRNA-Gly [K14225]
* MUK70_25165: tRNA-Gly [K14225]
* MUK70_21365: tRNA-His [K14226]
* MUK70_23555: tRNA-Ile [K14227]
* MUK70_08555: tRNA-Leu [K14228]
* MUK70_14110: tRNA-Leu [K14228]
* MUK70_18910: tRNA-Leu [K14228]
* MUK70_19280: tRNA-Leu [K14228]
* MUK70_23860: tRNA-Leu [K14228]
* MUK70_06525: tRNA-Lys [K14229]
* MUK70_08510: tRNA-Lys [K14229]
* MUK70_07280: tRNA-Met [K14230]
* MUK70_23255: tRNA-Met [K14230]
* MUK70_27855: tRNA-Ile [K14230]
* MUK70_22470: tRNA-Phe [K14231]
* MUK70_13240: tRNA-Pro [K14232]
* MUK70_25605: tRNA-Pro [K14232]
* MUK70_13245: tRNA-Ser [K14233]
* MUK70_13300: tRNA-Ser [K14233]
* MUK70_15030: tRNA-Ser [K14233]
* MUK70_06620: tRNA-Thr [K14234]
* MUK70_25170: tRNA-Thr [K14234]
* MUK70_25180: tRNA-Trp [K14235]
* MUK70_25160: tRNA-Tyr [K14236]
* MUK70_22405: tRNA-Val [K14237]
